# Methane metabolism - Kurthia zopfii
KEGG pathway kzo00680
Organism: Kurthia zopfii (Prokaryotes > Bacteria > Bacilli > Kurthia)
The steps and any description are KEGG's general ones. This genome's genes are matched to them by orthology.
Class: Metabolism > Energy metabolism

Serine biosynthesis, glycerate-3P => serine (module M00020, partly present)
1. 3-Phospho-D-glycerate => 3-Phosphonooxypyruvate. 3-Phospho-D-glycerate + NAD+ <=> 3-Phosphonooxypyruvate + NADH + H+ (R01513, EC 1.1.1.95). Catalysed by D-3-phosphoglycerate dehydrogenase / 2-oxoglutarate reductase: hprA (NCTC404_01747), serA (NCTC404_01423).
2. 3-Phosphonooxypyruvate => O-Phospho-L-serine. Reaction R04173. No gene is listed for this step.
3. O-Phospho-L-serine => L-Serine. O-Phospho-L-serine + H2O <=> L-Serine + Orthophosphate (R00582, EC 3.1.3.3). Catalysed by phosphoserine phosphatase: yjjG (NCTC404_01422).

Formaldehyde assimilation, ribulose monophosphate pathway (module M00345, partly present)
1. D-Ribulose 5-phosphate + Formaldehyde => D-arabino-Hex-3-ulose 6-phosphate. Reaction R05338. No gene is listed for this step.
2. D-arabino-Hex-3-ulose 6-phosphate => D-Fructose 6-phosphate. Reaction R05339. No gene is listed for this step.
3. D-Fructose 6-phosphate => D-Fructose 1,6-bisphosphate. ATP + D-Fructose 6-phosphate <=> ADP + D-Fructose 1,6-bisphosphate (R00756, EC 2.7.1.11). Catalysed by 6-phosphofructokinase 1: pfkA (NCTC404_02843).
4. D-Fructose 1,6-bisphosphate <=> D-Glyceraldehyde 3-phosphate. D-Fructose 1,6-bisphosphate <=> Glycerone phosphate + D-Glyceraldehyde 3-phosphate (R01068, EC 4.1.2.13). Catalysed by fructose-bisphosphate aldolase, class II: fbaA (NCTC404_00471).

Further reactions
Glycine => L-Serine. 5,10-Methylenetetrahydrofolate + Glycine + H2O <=> Tetrahydrofolate + L-Serine (R00945, EC 2.1.2.1). Catalysed by glycine hydroxymethyltransferase: glyA (NCTC404_00452).
2-Phospho-D-glycerate <=> Phosphoenolpyruvate. 2-Phospho-D-glycerate <=> Phosphoenolpyruvate + H2O (R00658, EC 4.2.1.11). Catalysed by enolase 1/2/3: eno (NCTC404_01503).
Oxaloacetate => (S)-Malate. (S)-Malate + NAD+ <=> Oxaloacetate + NADH + H+ (R00342, EC 1.1.1.37). Catalysed by malate dehydrogenase: mdh_1 (NCTC404_02037), mdh_2 (NCTC404_02838).
Acetate <=> Acetyl-CoA. ATP + Acetate + CoA <=> AMP + Diphosphate + Acetyl-CoA (R00235, EC 6.2.1.1). Catalysed by acetyl-CoA synthetase: bclA_2 (NCTC404_02867), acsA (NCTC404_02887).
(2R)-3-Sulfolactate => 3-Sulfopyruvate. (2R)-3-Sulfolactate + NAD+ <=> 3-Sulfopyruvate + NADH + H+ (R07136, EC 1.1.1.37). Catalysed by malate dehydrogenase: mdh_1, mdh_2.
D-Fructose 1,6-bisphosphate => D-Fructose 6-phosphate. D-Fructose 1,6-bisphosphate + H2O <=> D-Fructose 6-phosphate + Orthophosphate (R00762, EC 3.1.3.11). Catalysed by fructose-1,6-bisphosphatase II: glpX (NCTC404_00468).
L-Serine => 5,10-Methylenetetrahydromethanopterin. L-Serine + 5,6,7,8-Tetrahydromethanopterin <=> 5,10-Methylenetetrahydromethanopterin + Glycine + H2O (R09099, EC 2.1.2.1). Catalysed by glycine hydroxymethyltransferase: glyA.
2-Phospho-D-glycerate <=> 3-Phospho-D-glycerate (R01518, EC 5.4.2.11, 5.4.2.12). Catalysed by 2,3-bisphosphoglycerate-dependent phosphoglycerate mutase: NCTC404_01029; 2,3-bisphosphoglycerate-independent phosphoglycerate mutase: gpmI (NCTC404_01502).
Formate => CO2. Formate + NAD+ <=> H+ + CO2 + NADH (R00519, EC 1.17.1.9). Catalysed by formate dehydrogenase major subunit: NCTC404_00972.
